Transport, Outer Membrane Porin in Moritella dasanensis ArB 0140 (part 2 of 2)
Subsystem of EMBL GEMs Moritella dasanensis ArB 0140, a genome-scale metabolic model of Moritella dasanensis ArB 0140. It holds 194 reactions and 10 genes.
The model file names no subsystems; reactions are grouped by the subsystem or pathway that their identifiers have in BiGG, VMH, KEGG or MetaCyc, so a group may be only a fragment of its pathway.

97. GMP transport via diffusion (extracellular to periplasm)
   GMP [extracellular space] <=> GMP [periplasm]
   Genes: WP_017220203.1 or WP_017221125.1 or WP_017222301.1 or WP_017222954.1

98. Guanosine transport via diffusion (extracellular to periplasm)
   Guanosine [extracellular space] <=> Guanosine [periplasm]
   Genes: WP_017220203.1 or WP_017221125.1 or WP_017222301.1 or WP_017222954.1

99. Glutathione transport via diffusion (extracellular to periplasm)
   Reduced glutathione [extracellular space] <=> Reduced glutathione [periplasm]
   Genes: WP_017220203.1 or WP_017221125.1 or WP_017222301.1 or WP_017222954.1

100. Hydrogen peroxide transport via diffusion (external)
   Hydrogen peroxide [extracellular space] <=> Hydrogen peroxide [periplasm]
   Genes: WP_017220203.1 or WP_017221125.1 or WP_017222301.1 or WP_017222954.1

101. H2O transport via diffusion (extracellular to periplasm)
   H2O [extracellular space] <=> H2O [periplasm]
   Genes: WP_017220203.1 or WP_017221125.1 or WP_017221805.1 or WP_017222301.1 or WP_017222954.1 or WP_017223078.1 or WP_017223673.1 (can also be spontaneous)

102. H2s transport via diffusion (extracellular to periplasm)
   Hydrogen sulfide [extracellular space] <=> Hydrogen sulfide [periplasm]
   Genes: WP_017220203.1 or WP_017221125.1 or WP_017222301.1 or WP_017222954.1

103. Hydrogen transport via diffusion (extracellular to periplasm)
   H2 [extracellular space] <=> H2 [periplasm]
   Genes: WP_017220203.1 or WP_017221125.1 or WP_017221805.1 or WP_017222301.1 or WP_017222954.1

104. 3-hydroxycinnamic acid transport via diffusion (extracellular to periplasm)
   3-hydroxycinnamic acid [extracellular space] <=> 3-hydroxycinnamic acid [periplasm]
   Genes: WP_017220203.1 or WP_017221125.1 or WP_017222301.1 or WP_017222954.1

105. Mercury (Hg+2) transport via diffusion (extracellular to periplasm)
   Hg2+ [extracellular space] <=> Hg2+ [periplasm]
   Genes: WP_017220203.1 or WP_017221125.1 or WP_017222301.1 or WP_017222954.1

106. L-histidine transport via diffusion (extracellular to periplasm)
   L-Histidine [extracellular space] <=> L-Histidine [periplasm]
   Genes: WP_017220203.1 or WP_017221125.1 or WP_017222301.1 or WP_017222954.1

107. L-homoserine transport via diffusion (extracellular to periplasm)
   L-Homoserine [extracellular space] <=> L-Homoserine [periplasm]
   Genes: WP_017220203.1 or WP_017221125.1 or WP_017222301.1 or WP_017222954.1

108. 3-(3-hydroxyphenyl)propionate transport via diffusion (extracellular to periplasm)
   3-(3-hydroxy-phenyl)propionate [extracellular space] <=> 3-(3-hydroxy-phenyl)propionate [periplasm]
   Genes: WP_017220203.1 or WP_017221125.1 or WP_017222301.1 or WP_017222954.1

109. Proton transport via diffusion (extracellular to periplasm)
   H+ [extracellular space] <=> H+ [periplasm]
   Genes: WP_017220203.1 or WP_017221125.1 or WP_017221805.1 or WP_017222301.1 or WP_017222954.1

110. Hexanoate transport via diffusion (extracellular to periplasm)
   Hexanoate (n-C6:0) [extracellular space] <=> Hexanoate (n-C6:0) [periplasm]
   Genes: WP_017220203.1 or WP_017221125.1 or WP_017222301.1 or WP_017222954.1

111. Hypoxanthine transport via diffusion (extracellular to periplasm)
   Hypoxanthine [extracellular space] <=> Hypoxanthine [periplasm]
   Genes: WP_017220203.1 or WP_017221125.1 or WP_017221805.1 or WP_017222301.1 or WP_017222954.1

112. L-isoleucine transport via diffusion (extracellular to periplasm)
   L-Isoleucine [extracellular space] <=> L-Isoleucine [periplasm]
   Genes: WP_017220203.1 or WP_017221125.1 or WP_017221805.1 or WP_017222301.1 or WP_017222954.1

113. IMP transport via diffusion (extracellular to periplasm)
   IMP [extracellular space] <=> IMP [periplasm]
   Genes: WP_017220203.1 or WP_017221125.1 or WP_017222301.1 or WP_017222954.1

114. Indole transport via diffusion (extracellular to periplasm)
   Indole [extracellular space] <=> Indole [periplasm]
   Genes: WP_017220203.1 or WP_017221125.1 or WP_017222301.1 or WP_017222954.1

115. Inositol transport via diffusion (extracellular to periplasm)
   Myo-Inositol [extracellular space] <=> Myo-Inositol [periplasm]
   Genes: WP_017220203.1 or WP_017221125.1 or WP_017222301.1 or WP_017222954.1

116. Potassium transport via diffusion (extracellular to periplasm)
   Potassium [extracellular space] <=> Potassium [periplasm]
   Genes: WP_017220203.1 or WP_017221125.1 or WP_017221805.1 or WP_017222301.1 or WP_017222954.1

117. L-alanyl-D-glutamate transport via diffusion (extracellular to periplasm)
   L-alanine-D-glutamate [extracellular space] <=> L-alanine-D-glutamate [periplasm]
   Genes: WP_017220203.1 or WP_017222301.1 or WP_017222954.1

118. L-alanyl-L-glutamate transport via diffusion (extracellular to periplasm)
   L-alanine-L-glutamate [extracellular space] <=> L-alanine-L-glutamate [periplasm]
   Genes: WP_017220203.1 or WP_017222301.1 or WP_017222954.1

119. Lactose transport via diffusion (extracellular to periplasm)
   Lactose [extracellular space] <=> Lactose [periplasm]
   Genes: WP_017220203.1 or WP_017221125.1 or WP_017222301.1 or WP_017222954.1

120. L-leucine transport via diffusion (extracellular to periplasm)
   L-Leucine [extracellular space] <=> L-Leucine [periplasm]
   Genes: WP_017220203.1 or WP_017221125.1 or WP_017221805.1 or WP_017222301.1 or WP_017222954.1

121. L-lactate transport via diffusion (extracellular to periplasm)
   L-Lactate [extracellular space] <=> L-Lactate [periplasm]
   Genes: WP_017220203.1 or WP_017221125.1 or WP_017222301.1 or WP_017222954.1

122. L-lysine transport via diffusion (extracellular to periplasm)
   L-Lysine [extracellular space] <=> L-Lysine [periplasm]
   Genes: WP_017220203.1 or WP_017221125.1 or WP_017221805.1 or WP_017222301.1 or WP_017222954.1

123. D-Malate transport via diffusion (extracellular to periplasm)
   D-Malate [extracellular space] <=> D-Malate [periplasm]
   Genes: WP_017220203.1 or WP_017221125.1 or WP_017222301.1 or WP_017222954.1

124. Malate transport via diffusion (extracellular to periplasm)
   L-Malate [extracellular space] <=> L-Malate [periplasm]
   Genes: WP_017220203.1 or WP_017221125.1 or WP_017222301.1 or WP_017222954.1

125. Melibiose transport via diffusion (extracellular to periplasm)
   Melibiose [extracellular space] <=> Melibiose [periplasm]
   Genes: WP_017220203.1 or WP_017221125.1 or WP_017222301.1 or WP_017222954.1

126. Methanol transport via diffusion (extracellular to periplasm)
   Methanol [extracellular space] <=> Methanol [periplasm]
   Genes: WP_017220203.1 or WP_017221805.1 or WP_017222301.1 or WP_017222954.1

127. L-methionine transport via diffusion (extracellular to periplasm)
   L-Methionine [extracellular space] <=> L-Methionine [periplasm]
   Genes: WP_017220203.1 or WP_017221125.1 or WP_017222301.1 or WP_017222954.1

128. Magnesium (Mg+2) transport via diffusion (extracellular to periplasm)
   Magnesium [extracellular space] <=> Magnesium [periplasm]
   Genes: WP_017220203.1 or WP_017221125.1 or WP_017221805.1 or WP_017222301.1 or WP_017222954.1

129. Minocycline transport via diffusion (extracellular to periplasm)
   Minocycline [extracellular space] <=> Minocycline [periplasm]
   Genes: WP_017220203.1 or WP_017222301.1 or WP_017222954.1

130. Manganese (Mn+2) transport via diffusion (extracellular to periplasm)
   Mn2+ [extracellular space] <=> Mn2+ [periplasm]
   Genes: WP_017220203.1 or WP_017221125.1 or WP_017221805.1 or WP_017222301.1 or WP_017222954.1

131. Molybdate transport via diffusion (extracellular to periplasm)
   Molybdate [extracellular space] <=> Molybdate [periplasm]
   Genes: WP_017220203.1 or WP_017221125.1 or WP_017221805.1 or WP_017222301.1 or WP_017222954.1

132. Nitrious oxide transport via diffusion (extracellular to periplasm)
   Nitrous oxide [extracellular space] <=> Nitrous oxide [periplasm]
   Genes: WP_017220203.1 or WP_017221125.1 or WP_017222301.1 or WP_017222954.1

133. Nicotinic acid transport via diffusion (extracellular to periplasm)
   Nicotinate [extracellular space] <=> Nicotinate [periplasm]
   Genes: WP_017220203.1 or WP_017221125.1 or WP_017222301.1 or WP_017222954.1

134. Sodium transport via diffusion (extracellular to periplasm)
   Sodium [extracellular space] <=> Sodium [periplasm]
   Genes: WP_017220203.1 or WP_017221125.1 or WP_017221805.1 or WP_017222301.1 or WP_017222954.1

135. Ammonia transport via diffusion (extracellular to periplasm)
   Ammonium [extracellular space] <=> Ammonium [periplasm]
   Genes: WP_017220203.1 or WP_017221125.1 or WP_017221805.1 or WP_017222301.1 or WP_017222954.1 (can also be spontaneous)

136. Nickel transport via diffusion (extracellular to periplasm)
   Nickel [extracellular space] <=> Nickel [periplasm]
   Genes: WP_017220203.1 or WP_017221125.1 or WP_017221805.1 or WP_017222301.1 or WP_017222954.1

137. NMN transport via diffusion (extracellular to periplasm)
   NMN [extracellular space] <=> NMN [periplasm]
   Genes: WP_017220203.1 or WP_017221125.1 or WP_017222301.1 or WP_017222954.1

138. Nitrite transport via diffusion (extracellular to periplasm)
   Nitrite [extracellular space] <=> Nitrite [periplasm]
   Genes: WP_017220203.1 or WP_017221125.1 or WP_017221805.1 or WP_017222301.1 or WP_017222954.1

139. Nitrate transport via diffusion (extracellular to periplasm)
   Nitrate [extracellular space] <=> Nitrate [periplasm]
   Genes: WP_017220203.1 or WP_017221125.1 or WP_017221805.1 or WP_017222301.1 or WP_017222954.1

140. Nitric oxide transport via diffusion (extracellular to periplasm)
   Nitric oxide [extracellular space] <=> Nitric oxide [periplasm]
   Genes: WP_017220203.1 or WP_017221125.1 or WP_017222301.1 or WP_017222954.1

141. Oxygen transport via diffusion (extracellular to periplasm)
   O2 [extracellular space] <=> O2 [periplasm]
   Genes: WP_017220203.1 or WP_017221125.1 or WP_017222301.1 or WP_017222954.1

142. Oxaloacetate transport via diffusion extracellular to periplasm, EC 5.3.2.2
   Oxaloacetate [extracellular space] <=> Oxaloacetate [periplasm]
   Genes: WP_017220203.1 or WP_017222301.1 or WP_017222954.1

143. Octanoate transport via diffusion (extracellular to periplasm)
   Octanoate (n-C8:0) [extracellular space] <=> Octanoate (n-C8:0) [periplasm]
   Genes: WP_017220203.1 or WP_017221125.1 or WP_017222301.1 or WP_017222954.1

144. Ornithine transport via diffusion (extracellular to periplasm)
   Ornithine [extracellular space] <=> Ornithine [periplasm]
   Genes: WP_017220203.1 or WP_017221125.1 or WP_017222301.1 or WP_017222954.1

145. Orotate transport via diffusion (extracellular to periplasm)
   Orotate [extracellular space] <=> Orotate [periplasm]
   Genes: WP_017220203.1 or WP_017221125.1 or WP_017222301.1 or WP_017222954.1

146. Phenethylacetaldehyde transport via diffusion (extracellular to periplasm)
   Phenylacetaldehyde [extracellular space] <=> Phenylacetaldehyde [periplasm]
   Genes: WP_017220203.1 or WP_017221125.1 or WP_017222301.1 or WP_017222954.1

147. L-phenylalanine transport via diffusion (extracellular to periplasm)
   L-Phenylalanine [extracellular space] <=> L-Phenylalanine [periplasm]
   Genes: WP_017220203.1 or WP_017221125.1 or WP_017222301.1 or WP_017222954.1

148. Phosphate transport via diffusion (extracellular to periplasm)
   Phosphate [extracellular space] <=> Phosphate [periplasm]
   Genes: WP_017220203.1 or WP_017221125.1 or WP_017221805.1 or WP_017222301.1 or WP_017222954.1

149. Pantothenate transport via diffusion (extracellular to periplasm)
   (R)-Pantothenate [extracellular space] <=> (R)-Pantothenate [periplasm]
   Genes: WP_017220203.1 or WP_017221125.1 or WP_017222301.1 or WP_017222954.1

150. Propionate transport via diffusion
   Propionate (n-C3:0) [extracellular space] <=> Propionate (n-C3:0) [periplasm]
   Genes: WP_017220203.1 or WP_017221125.1 or WP_017221805.1 or WP_017222301.1 or WP_017222954.1

151. 3-phenylpropionate transport via diffusion (extracellular to periplasm)
   Phenylpropanoate [extracellular space] <=> Phenylpropanoate [periplasm]
   Genes: WP_017220203.1 or WP_017221125.1 or WP_017222301.1 or WP_017222954.1

152. L-Prolinylglycine transport via diffusion (extracellular to periplasm)
   L-Prolinylglycine [extracellular space] <=> L-Prolinylglycine [periplasm]
   Genes: WP_017220203.1 or WP_017221125.1 or WP_017222301.1 or WP_017222954.1

153. L-proline transport via diffusion (extracellular to periplasm)
   L-Proline [extracellular space] <=> L-Proline [periplasm]
   Genes: WP_017220203.1 or WP_017221125.1 or WP_017222301.1 or WP_017222954.1

154. Putrescine transport via diffusion (extracellular to periplasm)
   Putrescine [extracellular space] <=> Putrescine [periplasm]
   Genes: WP_017220203.1 or WP_017221125.1 or WP_017222301.1 or WP_017222954.1

155. Pyridoxamine transport via diffusion (extracellular)
   Pyridoxamine [extracellular space] <=> Pyridoxamine [periplasm]
   Genes: WP_017220203.1 or WP_017222301.1 or WP_017222954.1

156. Pyruvate transport via diffusion (extracellular to periplasm)
   Pyruvate [extracellular space] <=> Pyruvate [periplasm]
   Genes: WP_017220203.1 or WP_017221125.1 or WP_017221805.1 or WP_017222301.1 or WP_017222954.1

157. Quinate transport via diffusion (extracellular to periplasm)
   Quinate [extracellular space] <=> Quinate [periplasm]
   Genes: WP_017220203.1 or WP_017222301.1 or WP_017222954.1

158. Raffinose transport transport via diffusion extracellular to periplasm
   Raffinose [extracellular space] <=> Raffinose [periplasm]
   Genes: WP_017220203.1 or WP_017221447.1 or WP_017222301.1 or WP_017222954.1

159. Ribose transport via diffusion (extracellular to periplasm)
   D-Ribose [extracellular space] <=> D-Ribose [periplasm]
   Genes: WP_017220203.1 or WP_017221125.1 or WP_017222301.1 or WP_017222954.1

160. L-serine transport via diffusion (extracellular to periplasm)
   L-Serine [extracellular space] <=> L-Serine [periplasm]
   Genes: WP_017220203.1 or WP_017221125.1 or WP_017222301.1 or WP_017222954.1

161. Sulfite transport via diffusion (extracellular to periplasm)
   Sulfite [extracellular space] <=> Sulfite [periplasm]
   Genes: WP_017220203.1 or WP_017221125.1 or WP_017221805.1 or WP_017222301.1 or WP_017222954.1

162. Sulfate transport via diffusion (extracellular to periplasm)
   Sulfate [extracellular space] <=> Sulfate [periplasm]
   Genes: WP_017220203.1 or WP_017221125.1 or WP_017221805.1 or WP_017222301.1 or WP_017222954.1

163. Spermidine transport via diffusion (extracellular to periplasm)
   Spermidine [extracellular space] <=> Spermidine [periplasm]
   Genes: WP_017220203.1 or WP_017221125.1 or WP_017222301.1 or WP_017222954.1

164. Succinate transport via diffusion (extracellular to periplasm)
   Succinate [extracellular space] <=> Succinate [periplasm]
   Genes: WP_017220203.1 or WP_017221125.1 or WP_017222301.1 or WP_017222954.1

165. Sucrose transport transport via diffusion (extracellular to periplasm)
   Sucrose [extracellular space] <=> Sucrose [periplasm]
   Genes: WP_017220203.1 or WP_017222301.1 or WP_017222954.1

166. Sucrose transport via permease
   Sucrose [periplasm] => Sucrose [cytosol]
   Genes: WP_017220750.1

167. D-tartrate transport via diffusion (extracellular to periplasm)
   D-tartrate [extracellular space] <=> D-tartrate [periplasm]
   Genes: WP_017220203.1 or WP_017222301.1 or WP_017222954.1

168. Taurine transport via diffusion (extracellular to periplasm)
   Taurine [extracellular space] <=> Taurine [periplasm]
   Genes: WP_017220203.1 or WP_017221125.1 or WP_017221805.1 or WP_017222301.1 or WP_017222954.1

169. Thiocyanate transport via diffusion (extracellular to periplasm)
   Thiocyanate [extracellular space] <=> Thiocyanate [periplasm]
   Genes: WP_017220203.1 or WP_017221125.1 or WP_017222301.1 or WP_017222954.1

170. Tetrathionate transport via diffusion extracellular to periplasm
   Tetrathionate [extracellular space] <=> Tetrathionate [periplasm]
   Genes: WP_017220203.1 or WP_017222301.1 or WP_017222954.1

171. Thymidine transport via diffusion (extracellular to periplasm)
   Thymidine [extracellular space] <=> Thymidine [periplasm]
   Genes: WP_017220203.1 or WP_017221125.1 or WP_017222301.1 or WP_017222954.1

172. Thiamine transport via diffusion (extracellular to periplasm)
   Thiamin [extracellular space] <=> Thiamin [periplasm]
   Genes: WP_017220203.1 or WP_017221125.1 or WP_017222301.1 or WP_017222954.1

173. L-threonine transport via diffusion (extracellular to periplasm)
   L-Threonine [extracellular space] <=> L-Threonine [periplasm]
   Genes: WP_017220203.1 or WP_017221125.1 or WP_017222301.1 or WP_017222954.1

174. Trimethylamine N-oxide transport via diffusion (extracellular to periplasm)
   Trimethylamine N-oxide [extracellular space] <=> Trimethylamine N-oxide [periplasm]
   Genes: WP_017220203.1 or WP_017221125.1 or WP_017222301.1 or WP_017222954.1

175. Trimethylamine transport via diffusion (extracellular to periplasm)
   Trimethylamine [extracellular space] <=> Trimethylamine [periplasm]
   Genes: WP_017220203.1 or WP_017221125.1 or WP_017222301.1 or WP_017222954.1

176. Trehalose transport via diffusion (extracellular to periplasm)
   Trehalose [extracellular space] <=> Trehalose [periplasm]
   Genes: WP_017220203.1 or WP_017221125.1 or WP_017222301.1 or WP_017222954.1

177. L-tryptophan transport via diffusion (extracellular to periplasm)
   L-Tryptophan [extracellular space] <=> L-Tryptophan [periplasm]
   Genes: WP_017220203.1 or WP_017221125.1 or WP_017222301.1 or WP_017222954.1

178. Thiosulfate transport via diffusion (extracellular to periplasm)
   Thiosulfate [extracellular space] <=> Thiosulfate [periplasm]
   Genes: WP_017220203.1 or WP_017221125.1 or WP_017221805.1 or WP_017222301.1 or WP_017222954.1

179. Tetracycline transport via diffusion (extracellular to periplasm)
   Tetracycline [extracellular space] <=> Tetracycline [periplasm]
   Genes: WP_017220203.1 or WP_017222301.1 or WP_017222954.1

180. Tyramine transport via diffusion (extracellular to periplasm)
   Tyramine [extracellular space] <=> Tyramine [periplasm]
   Genes: WP_017220203.1 or WP_017221125.1 or WP_017222301.1 or WP_017222954.1

181. L-tyrosine transport via diffusion (extracellular to periplasm)
   L-Tyrosine [extracellular space] <=> L-Tyrosine [periplasm]
   Genes: WP_017220203.1 or WP_017221125.1 or WP_017222301.1 or WP_017222954.1

182. UDP-N-acetyl-D-glucosamine transport via diffusion (extracellular to periplasm)
   UDP-N-acetyl-D-glucosamine [extracellular space] <=> UDP-N-acetyl-D-glucosamine [periplasm]
   Genes: WP_017220203.1 or WP_017221125.1 or WP_017222301.1 or WP_017222954.1

183. UDP-N-acetyl-D-galactosamine transport via diffusion (extracellular to periplasm)
   UDP-N-acetyl-D-galactosamine [extracellular space] <=> UDP-N-acetyl-D-galactosamine [periplasm]
   Genes: WP_017220203.1 or WP_017221125.1 or WP_017222301.1 or WP_017222954.1

184. UDPgalactose transport via diffusion (extracellular to periplasm)
   UDPgalactose [extracellular space] <=> UDPgalactose [periplasm]
   Genes: WP_017220203.1 or WP_017221125.1 or WP_017222301.1 or WP_017222954.1

185. UDP-D-glucuronate transport via diffusion (extracellular to periplasm)
   UDP-D-glucuronate [extracellular space] <=> UDP-D-glucuronate [periplasm]
   Genes: WP_017220203.1 or WP_017221125.1 or WP_017222301.1 or WP_017222954.1

186. UDPglucose transport via diffusion (extracellular to periplasm)
   UDPglucose [extracellular space] <=> UDPglucose [periplasm]
   Genes: WP_017220203.1 or WP_017221125.1 or WP_017222301.1 or WP_017222954.1

187. UMP transport via diffusion (extracellular to periplasm)
   UMP [extracellular space] <=> UMP [periplasm]
   Genes: WP_017220203.1 or WP_017221125.1 or WP_017222301.1 or WP_017222954.1

188. Urea transport via diffusion (extracellular to periplasm)
   Urea [extracellular space] <=> Urea [periplasm]
   Genes: WP_017220203.1 or WP_017221125.1 or WP_017222301.1 or WP_017222954.1

189. L-valine transport via diffusion (extracellular to periplasm)
   L-Valine [extracellular space] <=> L-Valine [periplasm]
   Genes: WP_017220203.1 or WP_017221125.1 or WP_017221805.1 or WP_017222301.1 or WP_017222954.1

190. Xanthine transport via diffusion (extracellular to periplasm)
   Xanthine [extracellular space] <=> Xanthine [periplasm]
   Genes: WP_017220203.1 or WP_017221125.1 or WP_017222301.1 or WP_017222954.1

191. XMP transport via diffusion (extracellular to periplasm)
   Xanthosine 5'-phosphate [extracellular space] <=> Xanthosine 5'-phosphate [periplasm]
   Genes: WP_017220203.1 or WP_017221125.1 or WP_017222301.1 or WP_017222954.1

192. Xanthosine transport via diffusion (extracellular to periplasm)
   Xanthosine [extracellular space] <=> Xanthosine [periplasm]
   Genes: WP_017220203.1 or WP_017221125.1 or WP_017222301.1 or WP_017222954.1

193. D-xylose transport via diffusion (extracellular to periplasm)
   D-Xylose [extracellular space] <=> D-Xylose [periplasm]
   Genes: WP_017220203.1 or WP_017221125.1 or WP_017222301.1 or WP_017222954.1

194. Zinc (Zn+2) transport via diffusion (extracellular to periplasm)
   Zinc [extracellular space] <=> Zinc [periplasm]
   Genes: WP_017220203.1 or WP_017221125.1 or WP_017221805.1 or WP_017222301.1 or WP_017222954.1